Organism: Brassica oleracea
Source: MapMan bin assignment (PLAZA 5.0)

Genes assigned to this bin (18):
BolC1t03196H, BolC7t45066H, BolC3t15161H, BolC3t19492H, BolC3t19496H, BolC1t03507H, BolC3t19494H, BolC7t41646H, BolC3t18971H, BolC3t19495H, BolC1t03501H, BolC1t03198H, BolC1t03195H, BolC7t45064H, BolC1t03197H, BolC7t45067H, BolC5t29560H, BolC7t45063H

MapMan bin: Solute transport > primary active transport > ABC superfamily > ABC2 family > subfamily ABCA transporter
Identifier: 24.1.3.2.1
Parent bin: Solute transport > primary active transport > ABC superfamily > ABC2 family
